# Ubiquinone and other terpenoid-quinone biosynthesis - Rickettsiales bacterium Ac37b
KEGG pathway rbt00130
Organism: Rickettsiales bacterium Ac37b (Prokaryotes > Bacteria > Alphaproteobacteria > unclassified Rickettsiales)
Projected from a reference pathway through KEGG orthologs, so not all of it need apply to this organism.
Class: Metabolism > Metabolism of cofactors and vitamins

Ubiquinone biosynthesis, prokaryotes, chorismate (+ polyprenyl-PP) => ubiquinol (module M00117, partly present)
1. Chorismate <=> 4-Hydroxybenzoate. Reaction R01302. No gene is listed for this step.
2. 4-Hydroxybenzoate + all-trans-Polyprenyl diphosphate => 4-Hydroxy-3-polyprenylbenzoate. all-trans-Polyprenyl diphosphate + 4-Hydroxybenzoate <=> 4-Hydroxy-3-polyprenylbenzoate + Diphosphate (R05000, EC 2.5.1.39). Catalysed by 4-hydroxybenzoate polyprenyltransferase: ubiA (NOVO_04895).
3. 4-Hydroxy-3-polyprenylbenzoate => 2-Polyprenylphenol. 2-Polyprenylphenol + CO2 <=> 4-Hydroxy-3-polyprenylbenzoate (R04985, EC 4.1.1.98). Catalysed by 4-hydroxy-3-polyprenylbenzoate decarboxylase: ubiD (NOVO_04750); flavin prenyltransferase: bsdB (NOVO_00200).
4. 2-Polyprenylphenol => 2-Polyprenyl-6-hydroxyphenol. Reaction R08768. No gene is listed for this step.
5. 2-Polyprenyl-6-hydroxyphenol => 2-Polyprenyl-6-methoxyphenol. 2-Polyprenyl-6-hydroxyphenol + S-Adenosyl-L-methionine <=> 2-Polyprenyl-6-methoxyphenol + S-Adenosyl-L-homocysteine (R08769, EC 2.1.1.222). Catalysed by 2-polyprenyl-6-hydroxyphenyl methylase / 3-demethylubiquinone-9 3-methyltransferase: ubiG (NOVO_06670).
6. 2-Polyprenyl-6-methoxyphenol => 2-Methoxy-6-all-trans-polyprenyl-1,4-benzoquinol. 2-Polyprenyl-6-methoxyphenol + Oxygen <=> 2-Methoxy-6-all-trans-polyprenyl-1,4-benzoquinol + H2O (R12658, EC 1.14.13.-). Catalysed by 2-octaprenyl-6-methoxyphenol hydroxylase: ubiH (NOVO_05710).
7. 2-Methoxy-6-all-trans-polyprenyl-1,4-benzoquinol => 5-Methoxy-2-methyl-3-(all-trans-polyprenyl)benzene-1,4-diol. S-Adenosyl-L-methionine + 2-Methoxy-6-all-trans-polyprenyl-1,4-benzoquinol <=> S-Adenosyl-L-homocysteine + 5-Methoxy-2-methyl-3-(all-trans-polyprenyl)benzene-1,4-diol (R09737, EC 2.1.1.201). Catalysed by demethylmenaquinone methyltransferase / 2-methoxy-6-polyprenyl-1,4-benzoquinol methylase: ubiE (NOVO_00515).
8. 5-Methoxy-2-methyl-3-(all-trans-polyprenyl)benzene-1,4-diol => 3-Demethylubiquinol. 5-Methoxy-2-methyl-3-(all-trans-polyprenyl)benzene-1,4-diol + Reduced acceptor + Oxygen <=> 3-Demethylubiquinol + Acceptor + H2O (R12067, EC 1.14.99.60). Catalysed by 3-demethoxyubiquinol 3-hydroxylase: coq7 (NOVO_02960).
9. 3-Demethylubiquinol => Ubiquinol. S-Adenosyl-L-methionine + 3-Demethylubiquinol <=> S-Adenosyl-L-homocysteine + Ubiquinol (R12657, EC 2.1.1.64). Catalysed by 2-polyprenyl-6-hydroxyphenyl methylase / 3-demethylubiquinone-9 3-methyltransferase: ubiG.

Further reactions
- Demethylmenaquinol => Menaquinol. Demethylmenaquinol + S-Adenosyl-L-methionine <=> Menaquinol + S-Adenosyl-L-homocysteine (R09736, EC 2.1.1.163). Catalysed by demethylmenaquinone methyltransferase / 2-methoxy-6-polyprenyl-1,4-benzoquinol methylase: ubiE.
- Links 2-Polyprenyl-3-methyl-6-methoxy-1,4-benzoquinone and 2-Polyprenyl-3-methyl-5-hydroxy-6-methoxy-1,4-benzoquinone. 2-Polyprenyl-3-methyl-6-methoxy-1,4-benzoquinone + Reduced acceptor + Oxygen <=> 2-Polyprenyl-3-methyl-5-hydroxy-6-methoxy-1,4-benzoquinone + Acceptor + H2O (R08775, EC 1.14.13.-). Catalysed by 3-demethoxyubiquinol 3-hydroxylase: coq7.
- 2-Polyprenyl-6-methoxyphenol + Oxygen <=> 2-Polyprenyl-6-methoxy-1,4-benzoquinone + H2O (R08773, EC 1.14.13.-). Catalysed by 2-octaprenyl-6-methoxyphenol hydroxylase: ubiH.
- 2-Polyprenyl-6-methoxy-1,4-benzoquinone + S-Adenosyl-L-methionine <=> 2-Polyprenyl-3-methyl-6-methoxy-1,4-benzoquinone + S-Adenosyl-L-homocysteine (R08774). Catalysed by demethylmenaquinone methyltransferase / 2-methoxy-6-polyprenyl-1,4-benzoquinol methylase: ubiE.
